Organism: Populus trichocarpa
Source: PlantGSEA

Genes (1):
- Potri.015G037700

Set: KEGG_STRICTOSIDINE_SYNTHASE
strictosidine synthase
